Organism: Xylanimonas ulmi. Proteins placed by automatic annotation (unreviewed entries).

Sub-pathway: 5-aminolevulinate from L-glutamyl-tRNA(Glu)
Step 1 of 2: glutamyl-tRNA reductase (EC 1.2.1.70). Genes: hemA (EV386_2821, A0A4Q7M3I2)
  (S)-4-amino-5-oxopentanoate + tRNA(Glu) + NADP(+) = L-glutamyl-tRNA(Glu) + NADPH + H(+) [RHEA:12344]
Step 2 of 2: glutamate-1-semialdehyde 2,1-aminomutase (EC 5.4.3.8). Genes: hemL (EV386_2827, A0A4Q7M512)
  (S)-4-amino-5-oxopentanoate = 5-aminolevulinate [RHEA:14265]

Sub-pathway: coproporphyrinogen-III from 5-aminolevulinate
Step 1 of 4: porphobilinogen synthase (EC 4.2.1.24). Genes: EV386_2826 (A0A4V2EYC3)
  2 5-aminolevulinate = porphobilinogen + 2 H2O + H(+) [RHEA:24064]
Step 3 of 4: uroporphyrinogen-III synthase (EC 4.2.1.75). Genes: EV386_2825 (A0A4Q7M8K0)
  hydroxymethylbilane = uroporphyrinogen III + H2O [RHEA:18965]

Not placed at a step:
Other members. Genes: EV386_2822 (A0A4Q7M3I7)

Pathway: protoporphyrin-IX biosynthesis (porphyrin-containing compound metabolism) in Xylanimonas ulmi.
